Organism: Bipolaris maydis C5. Proteins placed by automatic annotation (unreviewed entries).

Sub-pathway: S-methyl-5-thio-alpha-D-ribose 1-phosphate from S-methyl-5'-thioadenosine (phosphorylase route)
Step 1 of 1: S-methyl-5'-thioadenosine phosphorylase (EC 2.4.2.28). Genes: COCHEDRAFT_1109033 (M2ST90)
  S-methyl-5'-thioadenosine + phosphate = 5-(methylsulfanyl)-alpha-D-ribose 1-phosphate + adenine [RHEA:11852]

Sub-pathway: L-methionine from S-methyl-5-thio-alpha-D-ribose 1-phosphate
Step 1 of 6: S-methyl-5-thioribose-1-phosphate isomerase (EC 5.3.1.23). Genes: MRI1 (COCHEDRAFT_1176662, M2UBB1)
  5-(methylsulfanyl)-alpha-D-ribose 1-phosphate = 5-(methylsulfanyl)-D-ribulose 1-phosphate [RHEA:19989]
Step 2 of 6: methylthioribulose 1-phosphate dehydratase (EC 4.2.1.109). Genes: MDE1 (COCHEDRAFT_1020231, M2V2G0)
  5-(methylsulfanyl)-D-ribulose 1-phosphate = 5-methylsulfanyl-2,3-dioxopentyl phosphate + H2O [RHEA:15549]
Step 5 of 6: acireductone dioxygenase (Fe(2+)-requiring) (EC 1.13.11.54); acireductone dioxygenase (Ni(2+)-requiring) (EC 1.13.11.53). Genes: ADI1 (COCHEDRAFT_1173376, M2UVU9)
  1,2-dihydroxy-5-(methylsulfanyl)pent-1-en-3-one + O2 = 4-methylsulfanyl-2-oxobutanoate + formate + 2 H(+) [RHEA:24504]
  1,2-dihydroxy-5-(methylsulfanyl)pent-1-en-3-one + O2 = 3-(methylsulfanyl)propanoate + CO + formate + 2 H(+) [RHEA:14161]

Pathway: L-methionine biosynthesis via salvage pathway (amino-acid biosynthesis) in Bipolaris maydis C5.
